Path2Models BMID000000140447: Styrene degradation
Organism: Photorhabdus asymbiotica subsp. asymbiotica (strain ATCC 43949 / 3105-77)
4 reactions and 5 genes.
The model assigns no subsystems; reactions are grouped by the KEGG pathway of their KEGG reaction, so a group may be only a fragment of its pathway. Arrows are two-way because the pipeline did not curate directions.

reaction | equation | compartment | EC | gene rule | PMID
Phenylacetaldehyde:NAD+ oxidoreductase | H2O + phenylacetaldehyde + NAD(+) <=> 2 H(+) + NADH(2-) + phenylacetate | intracellular | 1.2.1.39, 1.2.1.5 | PAU_00470 or MetaCyc_GJQ0_485_MONOMER | -
Acrylonitrile aminohydrolase | H(+) + 2 H2O + acrylonitrile <=> H(+) + acrylate + NH4(+) | intracellular | 3.5.5.1, 3.5.5.5, 3.5.5.7 | PAU_02090 or PAU_03235 or MetaCyc_GJQ0_2163_MONOMER | -
R05551 | H2O + acrylamide <=> acrylate + NH4(+) | intracellular | 3.5.1.4, 3.5.1.49 | - | -
acrylamide hydro-lyase | H2O + acrylonitrile <=> acrylamide | intracellular | 4.2.1.66, 4.2.1.84 | - | -

Genes: PAU_00470, MetaCyc_GJQ0_485_MONOMER, PAU_02090, PAU_03235, MetaCyc_GJQ0_2163_MONOMER